One subsystem of EMBL GEMs Skermanella stibiiresistens SB22, a genome-scale metabolic model of Skermanella stibiiresistens SB22: 163 reactions and 140 genes (part 2 of 2).
The model file names no subsystems; reactions are grouped by the subsystem or pathway that their identifiers have in BiGG, VMH, KEGG or MetaCyc, so a group may be only a fragment of its pathway.

- ATP [cytosol] + H2O [cytosol] + 1,2-ditetradecanoyl-sn-glycerol 3-phosphate [cytosol] => ADP [cytosol] + H+ [cytosol] + Phosphate [cytosol] + 1,2-ditetradecanoyl-sn-glycerol 3-phosphate [periplasm]. Phosphatidate transport via ABC system (n-C14:0, periplasm), encoded by WP_051512851.1 or WP_051513260.1 or WP_084165283.1.
- ATP [cytosol] + H2O [cytosol] + 1,2-ditetradec-7-enoyl-sn-glycerol 3-phosphate [cytosol] => ADP [cytosol] + H+ [cytosol] + Phosphate [cytosol] + 1,2-ditetradec-7-enoyl-sn-glycerol 3-phosphate [periplasm]. Phosphatidate transport via ABC system (n-C14:1, periplasm), encoded by WP_051512851.1 or WP_051513260.1 or WP_084165283.1.
- ATP [cytosol] + H2O [cytosol] + 1,2-dihexadecanoyl-sn-glycerol 3-phosphate [cytosol] => ADP [cytosol] + H+ [cytosol] + Phosphate [cytosol] + 1,2-dihexadecanoyl-sn-glycerol 3-phosphate [periplasm]. Phosphatidate transport via ABC system (n-C16:0, periplasm), encoded by WP_051512851.1 or WP_051513260.1 or WP_084165283.1.
- ATP [cytosol] + H2O [cytosol] + 1,2-dihexadec-9-enoyl-sn-glycerol 3-phosphate [cytosol] => ADP [cytosol] + H+ [cytosol] + Phosphate [cytosol] + 1,2-dihexadec-9-enoyl-sn-glycerol 3-phosphate [periplasm]. Phosphatidate transport via ABC system (n-C16:1, periplasm), encoded by WP_051512851.1 or WP_051513260.1 or WP_084165283.1.
- ATP [cytosol] + H2O [cytosol] + 1,2-dioctadecanoyl-sn-glycerol 3-phosphate [cytosol] => ADP [cytosol] + H+ [cytosol] + Phosphate [cytosol] + 1,2-dioctadecanoyl-sn-glycerol 3-phosphate [periplasm]. Phosphatidate transport via ABC system (n-C18:0, periplasm), encoded by WP_051512851.1 or WP_051513260.1 or WP_084165283.1.
- ATP [cytosol] + H2O [cytosol] + 1,2-dioctadec-11-enoyl-sn-glycerol 3-phosphate [cytosol] => ADP [cytosol] + H+ [cytosol] + Phosphate [cytosol] + 1,2-dioctadec-11-enoyl-sn-glycerol 3-phosphate [periplasm]. Phosphatidate transport via ABC system (n-C18:1, periplasm), encoded by WP_051512851.1 or WP_051513260.1 or WP_084165283.1.
- Sodium [periplasm] + Phenylacetic acid [periplasm] <=> Sodium [cytosol] + Phenylacetic acid [cytosol]. Phenylacetic acid transport via sodium symport MSF, encoded by WP_051511525.1.
- ATP [cytosol] + H2O [cytosol] + Phosphatidylethanolamine (didodecanoyl, n-C12:0) [cytosol] => ADP [cytosol] + H+ [cytosol] + Phosphate [cytosol] + Phosphatidylethanolamine (didodecanoyl, n-C12:0) [periplasm]. Phosphatidylethanolamine transport via ABC system (n-C12:0, periplasm), encoded by WP_051511822.1 or WP_051512851.1 or WP_051513260.1 or WP_084165283.1.
- ATP [cytosol] + H2O [cytosol] + Phosphatidylethanolamine (ditetradecanoyl, n-C14:0) [cytosol] => ADP [cytosol] + H+ [cytosol] + Phosphate [cytosol] + Phosphatidylethanolamine (ditetradecanoyl, n-C14:0) [periplasm]. Phosphatidylethanolamine transport via ABC system (n-C14:0, periplasm), encoded by WP_051512851.1 or WP_051513260.1 or WP_084165283.1.
- ATP [cytosol] + H2O [cytosol] + Phosphatidylethanolamine (ditetradec-7-enoyl, n-C14:1) [cytosol] => ADP [cytosol] + H+ [cytosol] + Phosphate [cytosol] + Phosphatidylethanolamine (ditetradec-7-enoyl, n-C14:1) [periplasm]. Phosphatidylethanolamine transport via ABC system (n-C14:1, periplasm), encoded by WP_051512851.1 or WP_051513260.1 or WP_084165283.1.
- ATP [cytosol] + H2O [cytosol] + Phosphatidylethanolamine (dihexadecanoyl, n-C16:0) [cytosol] => ADP [cytosol] + H+ [cytosol] + Phosphate [cytosol] + Phosphatidylethanolamine (dihexadecanoyl, n-C16:0) [periplasm]. Phosphatidylethanolamine transport via ABC system (n-C16:0, periplasm), encoded by WP_051511822.1 or WP_051512851.1 or WP_051513260.1 or WP_084165283.1.
- ATP [cytosol] + H2O [cytosol] + Phosphatidylethanolamine (dihexadec-9enoyl, n-C16:1) [cytosol] => ADP [cytosol] + H+ [cytosol] + Phosphate [cytosol] + Phosphatidylethanolamine (dihexadec-9enoyl, n-C16:1) [periplasm]. Phosphatidylethanolamine transport via ABC system (n-C16:1, periplasm), encoded by WP_051511822.1 or WP_051512851.1 or WP_051513260.1 or WP_084165283.1.
- ATP [cytosol] + H2O [cytosol] + Phosphatidylethanolamine (dioctadecanoyl, n-C18:0) [cytosol] => ADP [cytosol] + H+ [cytosol] + Phosphate [cytosol] + Phosphatidylethanolamine (dioctadecanoyl, n-C18:0) [periplasm]. Phosphatidylethanolamine transport via ABC system (n-C18:0, periplasm), encoded by WP_051511822.1 or WP_051512851.1 or WP_051513260.1 or WP_084165283.1.
- ATP [cytosol] + H2O [cytosol] + Phosphatidylethanolamine (dioctadec-11-enoyl, n-C18:1) [cytosol] => ADP [cytosol] + H+ [cytosol] + Phosphate [cytosol] + Phosphatidylethanolamine (dioctadec-11-enoyl, n-C18:1) [periplasm]. Phosphatidylethanolamine transport via ABC system (n-C18:1, periplasm), encoded by WP_051511822.1 or WP_051512851.1 or WP_051513260.1 or WP_084165283.1.
- ATP [cytosol] + H2O [cytosol] + Phosphatidylglycerol (didodecanoyl, n-C12:0) [cytosol] => ADP [cytosol] + H+ [cytosol] + Phosphate [cytosol] + Phosphatidylglycerol (didodecanoyl, n-C12:0) [periplasm]. Phosphatidylglycerol transport via ABC system (n-C12:0, periplasm), encoded by WP_051512851.1 or WP_051513260.1 or WP_084165283.1.
- ATP [cytosol] + H2O [cytosol] + Phosphatidylglycerol (ditetradecanoyl, n-C14:0) [cytosol] => ADP [cytosol] + H+ [cytosol] + Phosphate [cytosol] + Phosphatidylglycerol (ditetradecanoyl, n-C14:0) [periplasm]. Phosphatidylglycerol transport via ABC system (n-C14:0, periplasm), encoded by WP_051512851.1 or WP_051513260.1 or WP_084165283.1.
- ATP [cytosol] + H2O [cytosol] + Phosphatidylglycerol (ditetradec-7-enoyl, n-C14:1) [cytosol] => ADP [cytosol] + H+ [cytosol] + Phosphate [cytosol] + Phosphatidylglycerol (ditetradec-7-enoyl, n-C14:1) [periplasm]. Phosphatidylglycerol transport via ABC system (n-C14:1, periplasm), encoded by WP_051512851.1 or WP_051513260.1 or WP_084165283.1.
- ATP [cytosol] + H2O [cytosol] + Phosphatidylglycerol (dihexadecanoyl, n-C16:0) [cytosol] => ADP [cytosol] + H+ [cytosol] + Phosphate [cytosol] + Phosphatidylglycerol (dihexadecanoyl, n-C16:0) [periplasm]. Phosphatidylglycerol transport via ABC system (n-C16:0, periplasm), encoded by WP_051512851.1 or WP_051513260.1 or WP_084165283.1.
- ATP [cytosol] + H2O [cytosol] + Phosphatidylglycerol (dihexadec-9-enoyl, n-C16:1) [cytosol] => ADP [cytosol] + H+ [cytosol] + Phosphate [cytosol] + Phosphatidylglycerol (dihexadec-9-enoyl, n-C16:1) [periplasm]. Phosphatidylglycerol transport via ABC system (n-C16:1, periplasm), encoded by WP_051512851.1 or WP_051513260.1 or WP_084165283.1.
- ATP [cytosol] + H2O [cytosol] + Phosphatidylglycerol (dioctadecanoyl, n-C18:0) [cytosol] => ADP [cytosol] + H+ [cytosol] + Phosphate [cytosol] + Phosphatidylglycerol (dioctadecanoyl, n-C18:0) [periplasm]. Phosphatidylglycerol transport via ABC system (n-C18:0, periplasm), encoded by WP_051512851.1 or WP_051513260.1 or WP_084165283.1.
- ATP [cytosol] + H2O [cytosol] + Phosphatidylglycerol (dioctadec-11-enoyl, n-C18:1) [cytosol] => ADP [cytosol] + H+ [cytosol] + Phosphate [cytosol] + Phosphatidylglycerol (dioctadec-11-enoyl, n-C18:1) [periplasm]. Phosphatidylglycerol transport via ABC system (n-C18:1, periplasm), encoded by WP_051512851.1 or WP_051513260.1 or WP_084165283.1.
- ATP [cytosol] + H2O [cytosol] + Phosphatidylglycerophosphate (didodecanoyl, n-C12:0) [cytosol] => ADP [cytosol] + H+ [cytosol] + Phosphate [cytosol] + Phosphatidylglycerophosphate (didodecanoyl, n-C12:0) [periplasm]. Phosphatidylglycerophosphate transport via ABC system (n-C12:0, periplasm), encoded by WP_051511822.1 or WP_051512851.1 or WP_051513260.1 or WP_084165283.1.
- ATP [cytosol] + H2O [cytosol] + Phosphatidylglycerophosphate (ditetradecanoyl, n-C14:0) [cytosol] => ADP [cytosol] + H+ [cytosol] + Phosphate [cytosol] + Phosphatidylglycerophosphate (ditetradecanoyl, n-C14:0) [periplasm]. Phosphatidylglycerophosphate transport via ABC system (n-C14:0, periplasm), encoded by WP_051512851.1 or WP_051513260.1 or WP_084165283.1.
- ATP [cytosol] + H2O [cytosol] + Phosphatidylglycerophosphate (ditetradec-7-enoyl, n-C14:1) [cytosol] => ADP [cytosol] + H+ [cytosol] + Phosphate [cytosol] + Phosphatidylglycerophosphate (ditetradec-7-enoyl, n-C14:1) [periplasm]. Phosphatidylglycerophosphate transport via ABC system (n-C14:1, periplasm), encoded by WP_051512851.1 or WP_051513260.1 or WP_084165283.1.
- ATP [cytosol] + H2O [cytosol] + Phosphatidylglycerophosphate (dihexadecanoyl, n-C16:0) [cytosol] => ADP [cytosol] + H+ [cytosol] + Phosphate [cytosol] + Phosphatidylglycerophosphate (dihexadecanoyl, n-C16:0) [periplasm]. Phosphatidylglycerophosphate transport via ABC system (n-C16:0, periplasm), encoded by WP_051511822.1 or WP_051512851.1 or WP_051513260.1 or WP_084165283.1.
- ATP [cytosol] + H2O [cytosol] + Phosphatidylglycerophosphate (dihexadec-9-enoyl, n-C16:1) [cytosol] => ADP [cytosol] + H+ [cytosol] + Phosphate [cytosol] + Phosphatidylglycerophosphate (dihexadec-9-enoyl, n-C16:1) [periplasm]. Phosphatidylglycerophosphate transport via ABC system (n-C16:1, periplasm), encoded by WP_051511822.1 or WP_051512851.1 or WP_051513260.1 or WP_084165283.1.
- ATP [cytosol] + H2O [cytosol] + Phosphatidylglycerophosphate (dioctadecanoyl, n-C18:0) [cytosol] => ADP [cytosol] + H+ [cytosol] + Phosphate [cytosol] + Phosphatidylglycerophosphate (dioctadecanoyl, n-C18:0) [periplasm]. Phosphatidylglycerophosphate transport via ABC system (n-C18:0, periplasm), encoded by WP_051511822.1 or WP_051512851.1 or WP_051513260.1 or WP_084165283.1.
- ATP [cytosol] + H2O [cytosol] + Phosphatidylglycerophosphate (dioctadec-11-enoyl, n-C18:1) [cytosol] => ADP [cytosol] + H+ [cytosol] + Phosphate [cytosol] + Phosphatidylglycerophosphate (dioctadec-11-enoyl, n-C18:1) [periplasm]. Phosphatidylglycerophosphate transport via ABC system (n-C18:1, periplasm), encoded by WP_051511822.1 or WP_051512851.1 or WP_051513260.1 or WP_084165283.1.
- 3 Sodium [periplasm] + Phosphate [periplasm] => 3 Sodium [cytosol] + Phosphate [cytosol]. Phosphate transport in via three Na+ symporter (periplasm), encoded by WP_037447610.1.
- H2O [cytosol] + Diphosphate [cytosol] => 2 Phosphate [cytosol] + H+ [periplasm]. Inorganic diphosphatase (one proton translocation) (periplasm) (EC 3.6.1.1), encoded by WP_037455189.1.
- H+ [periplasm] + Propionate (n-C3:0) [periplasm] => H+ [cytosol] + Propionate (n-C3:0) [cytosol]. H+/Propionate symporter (periplasm), no gene assigned.
- H+ [periplasm] + Phenylpropanoate [periplasm] <=> H+ [cytosol] + Phenylpropanoate [cytosol]. 3-phenylpropionate transport via proton symport, reversible (periplasm), encoded by WP_051512509.1.
- ATP [cytosol] + H2O [cytosol] + L-Proline [periplasm] => ADP [cytosol] + H+ [cytosol] + Phosphate [cytosol] + L-Proline [cytosol]. L-proline transport via ABC system (periplasm), encoded by (WP_051512897.1 and WP_051512899.1 and WP_084164168.1) or (WP_037448405.1 and WP_037448408.1 and WP_037448411.1 and WP_051511630.1).
- H+ [periplasm] + L-Proline [periplasm] <=> H+ [cytosol] + L-Proline [cytosol]. L-proline reversible transport via proton symport (periplasm), encoded by WP_051512616.1.
- ATP [cytosol] + H2O [cytosol] + L-Prolinylglycine [periplasm] => ADP [cytosol] + H+ [cytosol] + Phosphate [cytosol] + L-Prolinylglycine [cytosol]. L-Prolinylglycine (Pro-Gly) transport via ABC system (periplasm), encoded by WP_037452226.1 and WP_037452229.1 and WP_037452232.1 and WP_037452235.1 and WP_051512291.1.
- ATP [cytosol] + H2O [cytosol] + Putrescine [periplasm] => ADP [cytosol] + H+ [cytosol] + Phosphate [cytosol] + Putrescine [cytosol]. Putrescine transport via ABC system (periplasm) (EC 3.6.3.31), encoded by WP_084164386.1 or (WP_037446059.1 and WP_051513059.1 and WP_084164159.1 and WP_084164964.1) or (WP_037446059.1 and WP_051513059.1 and WP_084164680.1 and WP_084164964.1) or (WP_037449897.1 and WP_037449900.1 and WP_037450299.1 and WP_084164567.1) or (WP_037449897.1 and WP_037450299.1 and WP_037454523.1 and WP_084164567.1) or (WP_037449897.1 and WP_037450299.1 and WP_084164159.1 and WP_084164567.1) or (WP_037449897.1 and WP_037450299.1 and WP_084164567.1 and WP_084164680.1) or (WP_037452760.1 and WP_037452763.1 and WP_037452770.1 and WP_084164723.1).
- Pyridoxamine [periplasm] => Pyridoxamine [cytosol]. Pyridoxamine import, no gene assigned.
- ATP [cytosol] + H2O [cytosol] + D-Ribose [periplasm] => ADP [cytosol] + H+ [cytosol] + Phosphate [cytosol] + D-Ribose [cytosol]. D-ribose transport via ABC system (periplasm) (EC 3.6.3.17), encoded by WP_037455446.1 or (WP_037450705.1 and WP_037450712.1 and WP_037451025.1) or (WP_037455449.1 and WP_037455470.1 and WP_051511386.1) or (WP_037455449.1 and WP_037455470.1 and WP_063833767.1) or (WP_037450702.1 and WP_037450705.1 and WP_037450712.1 and WP_037451025.1) or (WP_037450702.1 and WP_037450712.1 and WP_037450725.1 and WP_037451025.1).
- ATP [cytosol] + H2O [cytosol] + Salmochelin-S4 [cytosol] => ADP [cytosol] + H+ [cytosol] + Phosphate [cytosol] + Salmochelin-S4 [periplasm]. Salmochelin S4 transport via ABC system periplasm, encoded by WP_037455078.1 or WP_084165022.1.
- H+ [periplasm] + Shikimate [periplasm] => H+ [cytosol] + Shikimate [cytosol]. Shikimate transport in via proton symport (periplasm), encoded by WP_037448021.1 or WP_051512616.1.
- ATP [cytosol] + H2O [cytosol] + Sulfite [periplasm] => ADP [cytosol] + H+ [cytosol] + Phosphate [cytosol] + Sulfite [cytosol]. Sulfite transport via ABC system (periplasm), encoded by WP_037457647.1 and WP_051512836.1 and WP_051512838.1 and WP_051512840.1.
- ATP [cytosol] + H2O [cytosol] + Sulfoacetate [periplasm] => ADP [cytosol] + H+ [cytosol] + Phosphate [cytosol] + Sulfoacetate [cytosol]. Sulfoacetate transport via ABC system (periplasm), encoded by (WP_037448263.1 and WP_084164987.1 and WP_084164988.1) or (WP_037450540.1 and WP_084164987.1 and WP_084164988.1) or (WP_037454503.1 and WP_084164987.1 and WP_084164988.1) or (WP_037459269.1 and WP_084164987.1 and WP_084164988.1).
- ATP [cytosol] + H2O [cytosol] + Taurine [periplasm] => ADP [cytosol] + H+ [cytosol] + Phosphate [cytosol] + Taurine [cytosol]. Taurine transport via ABC system (periplasm) (EC 3.6.3.36), encoded by (WP_037448465.1 and WP_037448468.1 and WP_051511527.1) or (WP_037448465.1 and WP_037450977.1 and WP_051511527.1) or (WP_037448465.1 and WP_037450977.1 and WP_084165002.1) or (WP_051512787.1 and WP_084164987.1 and WP_084164988.1).
- H+ [periplasm] + L-Tyrosine [periplasm] <=> H+ [cytosol] + L-Tyrosine [cytosol]. L-tyrosine reversible transport via proton symport (periplasm), encoded by WP_051511404.1.
- H+ [periplasm] + 4-Hydroxybenzoate [periplasm] <=> 4-Hydroxybenzoate [cytosol] + H+ [cytosol]. UHBZ1t LPAREN pp RPAREN, encoded by WP_051514070.1.
- H+ [periplasm] + Uridine [periplasm] <=> H+ [cytosol] + Uridine [cytosol]. Uridine transport in via proton symport (periplasm), no gene assigned.
- ATP [cytosol] + H2O [cytosol] + L-Valine [periplasm] => ADP [cytosol] + H+ [cytosol] + Phosphate [cytosol] + L-Valine [cytosol]. L-valine transport via ABC system (periplasm), encoded by (WP_037448405.1 and WP_037448408.1 and WP_037448411.1 and WP_051511630.1) or (WP_037446959.1 and WP_037446963.1 and WP_037446965.1 and WP_037447111.1 and WP_037447685.1) or (WP_037446959.1 and WP_037446965.1 and WP_037446968.1 and WP_037447685.1 and WP_037453376.1) or (WP_037446959.1 and WP_037446965.1 and WP_037447111.1 and WP_037447685.1 and WP_051512727.1) or (WP_037447980.1 and WP_037447985.1 and WP_037457780.1 and WP_037457781.1 and WP_051512891.1).
- ATP [cytosol] + H2O [cytosol] + D-Xylose [periplasm] => ADP [cytosol] + H+ [cytosol] + Phosphate [cytosol] + D-Xylose [cytosol]. D-xylose transport via ABC system (periplasm), encoded by WP_037446755.1 and WP_037456324.1 and WP_037456328.1.
- H+ [periplasm] + L-Xylulose [periplasm] => H+ [cytosol] + L-Xylulose [cytosol]. L-xylulose transport in via proton symport (periplasm), encoded by WP_037454475.1 and WP_037460655.1 and WP_037460657.1.
- L-Arabinose [periplasm] + H+ [periplasm] <=> L-Arabinose [cytosol] + H+ [cytosol]. L-arabinose transport via proton symport (periplasm), no gene assigned.
- L-Arabinose [cytosol] + H+ [periplasm] => H+ [cytosol] + L-Arabinose [periplasm]. L-arabinose transport via proton antiport (periplasm), encoded by WP_051513093.1.
- ATP [cytosol] + H2O [cytosol] + L-Arginine [periplasm] => ADP [cytosol] + L-Arginine [cytosol] + H+ [cytosol] + Phosphate [cytosol]. L-arginine transport via ABC system (periplasm) (EC 3.6.3.21), encoded by (WP_037452835.1 and WP_084164729.1) or (WP_037448405.1 and WP_037448408.1 and WP_037448411.1 and WP_051511630.1).
- L-Arginine [cytosol] + H+ [periplasm] => H+ [cytosol] + L-Arginine [periplasm]. L-arginine transport out via proton antiport (cytoplasm to periplasm), encoded by WP_037457550.1.
- H+ [periplasm] + Arsenate [periplasm] <=> Arsenate [cytosol] + H+ [cytosol]. Arsenate reversible transport via symport (periplasm), no gene assigned.
- Arsenate [cytosol] + Sodium [periplasm] => Sodium [cytosol] + Arsenate [periplasm]. Arsenate transporter via sodium antiport (periplasm), encoded by WP_037457026.1.
- ATP [cytosol] + L-Cysteine [cytosol] + H2O [cytosol] => ADP [cytosol] + H+ [cytosol] + Phosphate [cytosol] + L-Cysteine [periplasm]. L-cysteine export via ABC system (cytoplasm to periplasm) (EC 3.6.3.21), encoded by WP_051512494.1 and WP_084164834.1.
- ATP [cytosol] + H2O [cytosol] + L-Cysteine [periplasm] => ADP [cytosol] + L-Cysteine [cytosol] + H+ [cytosol] + Phosphate [cytosol]. L-cysteine uptake via ABC system (periplasm) (EC 3.6.3.21), encoded by WP_037448243.1 and WP_051512358.1 and WP_084164729.1.
- L-Cysteine [cytosol] => L-Cysteine [periplasm]. L-cysteine export via facilitated transport, encoded by WP_037458611.1 or WP_084164769.1.
- ATP [cytosol] + Reduced glutathione [cytosol] + H2O [cytosol] => ADP [cytosol] + H+ [cytosol] + Phosphate [cytosol] + Reduced glutathione [periplasm]. Glutathione export via ABC system (cytoplasm to periplasm), encoded by WP_051512494.1 and WP_084164834.1.
- ATP [cytosol] + H2O [cytosol] + Reduced glutathione [periplasm] => ADP [cytosol] + Reduced glutathione [cytosol] + H+ [cytosol] + Phosphate [cytosol]. Reduced glutathione via ABC system (periplasm), encoded by (WP_037447169.1 and WP_037447172.1 and WP_037449704.1 and WP_037461116.1) or (WP_037447172.1 and WP_037449701.1 and WP_037449704.1 and WP_037461116.1).
- H+ [cytosol] + Indole [cytosol] => H+ [periplasm] + Indole [periplasm]. Indole transport via proton symport, irreversible (periplasm), encoded by WP_084165119.1 or (WP_037459060.1 and WP_084165119.1) or (WP_037447503.1 and WP_037459060.1 and WP_084165119.1).
- H+ [periplasm] + Indole [periplasm] <=> H+ [cytosol] + Indole [cytosol]. Indole transport via proton symport, reversible (periplasm), no gene assigned.
- Lactose [cytosol] + H+ [periplasm] => H+ [cytosol] + Lactose [periplasm]. Lactose transport via proton aniport (periplasm), encoded by WP_051513093.1.
- H+ [periplasm] + Lactose [periplasm] <=> H+ [cytosol] + Lactose [cytosol]. Lactose transport via proton symport (periplasm), no gene assigned.
- ATP [cytosol] + H2O [cytosol] + L-Lysine [periplasm] => ADP [cytosol] + H+ [cytosol] + L-Lysine [cytosol] + Phosphate [cytosol]. L-lysine transport via ABC system (periplasm) (EC 3.6.3.21), encoded by (WP_037452835.1 and WP_084164729.1) or (WP_037445793.1 and WP_037445794.1 and WP_051511315.1 and WP_051511316.1).
- L-Lysine [cytosol] + H+ [periplasm] => H+ [cytosol] + L-Lysine [periplasm]. L-lysine transport out via proton antiport (cytoplasm to periplasm), encoded by WP_037453380.1 or WP_037457550.1.
- H+ [periplasm] + Melibiose [periplasm] => H+ [cytosol] + Melibiose [cytosol]. Melibiose transport in via symport (periplasm), no gene assigned.
- Melibiose [cytosol] + H+ [periplasm] => H+ [cytosol] + Melibiose [periplasm]. Melibiose transport in via antiport (periplasm), encoded by WP_051513093.1.
- ATP [cytosol] + H2O [cytosol] + Spermidine [periplasm] => ADP [cytosol] + H+ [cytosol] + Phosphate [cytosol] + Spermidine [cytosol]. Spermidine transport via ABC system (periplasm) (EC 3.6.3.31), encoded by (WP_037446059.1 and WP_051513059.1 and WP_084164159.1 and WP_084164964.1) or (WP_037446059.1 and WP_051513059.1 and WP_084164680.1 and WP_084164964.1) or (WP_037452760.1 and WP_037452763.1 and WP_037452770.1 and WP_084164723.1).
- Spermidine [cytosol] + H+ [periplasm] => H+ [cytosol] + Spermidine [periplasm]. Spermidine transport out via proton antiport (periplasm), no gene assigned.
- 2 H+ [periplasm] + Succinate [periplasm] => 2 H+ [cytosol] + Succinate [cytosol]. Succinate transport via proton symport (2 H) (periplasm), encoded by WP_051512903.1.
- Succinate [cytosol] + H+ [periplasm] => H+ [cytosol] + Succinate [periplasm]. Succinate transport out via proton antiport (periplasm), no gene assigned.
- ATP [cytosol] + H2O [cytosol] + L-Threonine [periplasm] => ADP [cytosol] + H+ [cytosol] + Phosphate [cytosol] + L-Threonine [cytosol]. L-threonine transport via ABC system (periplasm), encoded by (WP_037446959.1 and WP_037446963.1 and WP_037446965.1 and WP_037447111.1 and WP_037447685.1) or (WP_037446959.1 and WP_037446965.1 and WP_037447111.1 and WP_037447685.1 and WP_051512727.1).
- L-Threonine [cytosol] + H+ [periplasm] => H+ [cytosol] + L-Threonine [periplasm]. L-threonine efflux transport via proton antiport (periplasm), encoded by WP_037451471.1.

Subsystem: Transport, Inner Membrane